Galactose metabolism in Clostridioides difficile ERR1204032
Subsystem of AGORA2 Clostridioides difficile ERR1204032, a genome-scale metabolic model of Clostridioides difficile ERR1204032, version 2.01. It holds 6 reactions and 11 genes.

- ATP + D-Galactose → ADP + D-galactopyranose 1-phosphate + proton in the cytosol. Galactokinase (EC 2.7.1.6), no gene assigned.
- D-galactopyranose 1-phosphate + proton + UTP ⇌ Diphosphate + UDP-D-galactose(2-) in the cytosol. Galactose-1-Phosphate Uridylyltransferase (EC 2.7.7.10, 2.7.7.64), encoded by ERR1204032.contigs.RAST.CDS.1959.
- UDPglucose ⇌ UDP-D-galactose(2-) in the cytosol. UDPglucose 4-Epimerase (EC 5.1.3.2), encoded by ERR1204032.contigs.RAST.CDS.1144 or ERR1204032.contigs.RAST.CDS.2140.
- D-Glucose 1-phosphate + proton + UTP ⇌ Diphosphate + UDPglucose in the cytosol. UTP-Glucose-1-Phosphate Uridylyltransferase (EC 2.7.7.9), encoded by ERR1204032.contigs.RAST.CDS.1264 or ERR1204032.contigs.RAST.CDS.2139.
- Galactitol 1-phosphate + Nicotinamide adenine dinucleotide ⇌ proton + Nicotinamide adenine dinucleotide - reduced + D-Tagatose 6-phosphate in the cytosol. Galactitol-1-phosphate dehydrogenase (EC 1.1.1.251), encoded by ERR1204032.contigs.RAST.CDS.855 or ERR1204032.contigs.RAST.CDS.3302 or ERR1204032.contigs.RAST.CDS.2506 or ERR1204032.contigs.RAST.CDS.3303.
- D-Tagatose 1,6-biphosphate ⇌ Dihydroxyacetone phosphate + Glyceraldehyde 3-phosphate in the cytosol. Tagatose-bisphosphate aldolase (EC 4.1.2.40), encoded by ERR1204032.contigs.RAST.CDS.1307 or ERR1204032.contigs.RAST.CDS.3575.

Genes: ERR1204032.contigs.RAST.CDS.1959, ERR1204032.contigs.RAST.CDS.1264, ERR1204032.contigs.RAST.CDS.2139, ERR1204032.contigs.RAST.CDS.855, ERR1204032.contigs.RAST.CDS.3302, ERR1204032.contigs.RAST.CDS.2506, ERR1204032.contigs.RAST.CDS.3303, ERR1204032.contigs.RAST.CDS.1307, ERR1204032.contigs.RAST.CDS.3575, ERR1204032.contigs.RAST.CDS.1144, ERR1204032.contigs.RAST.CDS.2140